Gut microbiome atlas model msp_0862: Histidine metabolism
Organism: unclassified Muribaculaceae (metagenomic species pangenome msp_0862)
7 reactions.
The model file names no subsystems; reactions are grouped by the subsystem or pathway that their identifiers have in BiGG, VMH, KEGG or MetaCyc, so a group may be only a fragment of its pathway.

reaction | equation | compartment | EC | gene rule | PMID
L-Histidine ammonia-lyase | L-Histidine <-> NH3 + Urocanate | cytosol | 4.3.1.3 | - | -
4-imidazolone-5-propanoate amidohydrolase | H2O + 4-Imidazolone-5-propanoate -> N-Formimino-L-glutamate | cytosol | 3.5.2.7 | - | -
5-Formiminotetrahydrofolate:L-glutamate N-formiminotransferase | L-Glutamate + 5-Formiminotetrahydrofolate <-> Tetrahydrofolate + N-Formimino-L-glutamate | cytosol | 2.1.2.5 | - | -
4,5-Dihydro-4-oxo-5-imidazolepropanoate hydro-lyase | 4-Imidazolone-5-propanoate -> H2O + Urocanate | cytosol | 4.2.1.49 | - | -
L-Histidinol-phosphate phosphohydrolase | H2O + L-histidinol-phosphate -> Phosphate + H+ + L-Histidinol | cytosol | 3.1.3.15 | - | -
5-Amino-2-oxopentanoate:2-oxoglutarate aminotransferase | 2-Oxoglutarate + L-histidinol-phosphate <-> L-Glutamate + imidazole acetol-phosphate | cytosol | 2.6.1.9 | - | -
Imidazole-glycerol-3-phosphate synthase | L-Glutamine + phosphoribulosylformimino-AICAR-phosphate -> L-Glutamate + H+ + D-erythro-imidazol-glycerol-phosphate + AICAR | cytosol | 2.4.2.-, 4.1.3.-, 4.3.2.10 | - | -